Organism: Fusarium fujikuroi IMI 58289. Proteins placed by automatic annotation (unreviewed entries).

Member: 4-hydroxybenzoate polyprenyltransferase (EC 2.5.1.39). Genes: FFUJ_08478 (S0E976)
  an all-trans-polyprenyl diphosphate + 4-hydroxybenzoate = a 4-hydroxy-3-(all-trans-polyprenyl)benzoate + diphosphate [RHEA:44504]

Pathway: terpenoid biosynthesis (secondary metabolite biosynthesis) in Fusarium fujikuroi IMI 58289.
